phaeogem Fistulifera solaris: cholesterol biosynthesis (diatoms)
Organism: Fistulifera solaris
5 reactions and 16 genes.

1. sterol 14-demethylase
   3 dioxygen + 3 a reduced [NADPH-hemoprotein reductase] + 4α,14α-dimethyl-5α-cholesta-8,24-dien-3β-ol -> 4 H2O + 3 an oxidized [NADPH-hemoprotein reductase] + H+ + 4α-methyl-5α-cholesta-8,14,24-trien-3β-ol + formate  (cytosol)
   Genes: FisN_17Lh280 and FisN_17Hh280

2. Delta14-sterol reductase
   4α-methyl-5α-cholesta-8,14,24-trien-3β-ol + NADPH + H+ -> 4α-methyl-zymosterol + NADP+  (cytosol)
   Genes: (FisN_3Hh231 and FisN_3Lh231) or (FisN_15Hu228)

3. Delta7-sterol 5-desaturase
   5α-cholesta-7,24-dien-3β-ol + 2 a ferrocytochrome b5 + dioxygen + 2 H+ -> 7-dehydrodesmosterol + 2 a ferricytochrome b5 + 2 H2O  (cytosol)
   Genes: (FisN_14Lh114 and FisN_14Hh114) or (FisN_4Hh096 and FisN_4Lh096) or (FisN_21Hh280 and FisN_21Lh280) or (FisN_24Hh016 and FisN_24Lh016)

4. 7-dehydrocholesterol reductase
   7-dehydrodesmosterol + NADPH + H+ -> desmosterol + NADP+  (cytosol)
   Genes: FisN_11Hh261 and FisN_11Lh261

5. delta8,24-Cholestadien-3beta-ol delta7-delta8-isomerase
   5α-cholesta-7,24-dien-3β-ol <-> zymosterol  (cytosol)
   Genes: FisN_22Lu018